Organism: Cucumis sativus
Source: MapMan bin assignment (MapMan store resource 536)

Genes assigned to this bin (1):
- csav3_6g044470

MapMan bin: Coenzyme metabolism > iron-sulfur cluster assembly machinery > mitochondrial ISC system > assembly phase > cysteine desulfurase (NFS1)
Identifier: 7.11.2.1.1
Parent bin: Coenzyme metabolism > iron-sulfur cluster assembly machinery > mitochondrial ISC system > assembly phase
